Organism: Saccharomyces cerevisiae

Inferred computationally, by protein orthology, from the curated human pathway; names of forms and residue numbers follow that pathway's proteins.

Steps:

Step 1: MECR dimer reduces tdec2-CoA to DEC-CoA
Inputs: NADPH + H+ + tdec2-CoA
Outputs: DEC-CoA + NADP+
Location: mitochondrial matrix
Enzyme or catalyst: MECR dimer, trans-2-enoyl-CoA reductase (NADPH) activity (EC 1.3.1.38)
Where:
  tdec2-CoA = trans-dec-2-enoyl-CoA(4-)
  DEC-CoA = decanoyl-CoA(4-)
  MECR dimer = complex of 2 MECR (ETR1)
References, PMID: 12654921, 18479707

Members (1): ETR1

These steps make up the pathway: Beta oxidation of decanoyl-CoA to octanoyl-CoA-CoA
Reactome R-SCE-77346; GO: fatty acid beta-oxidation (GO:0006635)

Part of: mitochondrial fatty acid beta-oxidation of saturated fatty acids